MapMan bin: Lipid metabolism > lipid degradation > fatty acid degradation > alpha-oxidation
Species: Ceratophyllum demersum
Database: MapMan bin assignment (PLAZA 5.0)
Identifier: 5.7.3.4
Parent bin: Lipid metabolism > lipid degradation > fatty acid degradation
Child terms with annotated genes: Lipid metabolism > lipid degradation > fatty acid degradation > alpha-oxidation > alpha dioxygenase (1)

Lipid metabolism > lipid degradation > fatty acid degradation > alpha-oxidation > alpha dioxygenase (1):
- CDE07G1863
